Vesicle trafficking > post-Golgi trafficking > clathrin coated vesicle (CCV) machinery > AP-2 cargo adaptor complex > large subunit beta (AP1/2B)
Chenopodium quinoa, MapMan bin assignment (PLAZA 5.0)

Identifier: 22.3.1.3.2
Parent bin: Vesicle trafficking > post-Golgi trafficking > clathrin coated vesicle (CCV) machinery > AP-2 cargo adaptor complex

Genes assigned to this bin (2):
- AUR62010715
- LOC110692734 (beta-adaptin-like protein C)
